Urate degradation in Pseudomonas vancouverensis

Class: Purine metabolism. Proteins placed by automatic annotation (unreviewed entries).

Sub-pathway: (S)-allantoin from urate
Step 3 of 3: 2-oxo-4-hydroxy-4-carboxy-5-ureidoimidazoline decarboxylase (EC 4.1.1.97). Genes: uraD (EIY72_20305, A0A1H2MLD4)
  5-hydroxy-2-oxo-4-ureido-2,5-dihydro-1H-imidazole-5-carboxylate + H(+) = (S)-allantoin + CO2 [RHEA:26301]
